Phospholipid metabolism in Leminorella richardii

Class: Lipid metabolism. Proteins placed by automatic annotation (unreviewed entries).

Member: acyl phosphate:glycerol-3-phosphate acyltransferase (EC 2.3.1.275). Genes: plsY (NCTC12151_02793, A0A2X4UVJ4)
  an acyl phosphate + sn-glycerol 3-phosphate = a 1-acyl-sn-glycero-3-phosphate + phosphate [RHEA:34075]
Member: phosphate acyltransferase (EC 2.3.1.274). Genes: plsX (NCTC12151_01925, A0A2X4UMI0)
  a fatty acyl-[ACP] + phosphate = an acyl phosphate + holo-[ACP] [RHEA:42292]
